FoF1-type ATP synthase in Nitrosophilus alvini EPR55-1

Genome GCF_015100395.1 (Campylobacterota); 8 of 12 orthologous groups present.

- AtpA, FoF1-type ATP synthase, alpha subunit (COG0056; EC 7.1.2.2): EPR_RS02665 (WP_200763738.1, 503 aa), EPR_RS06495 (WP_200764192.1, 501 aa)
  ATP + H2O + 4 H(+)(in) = ADP + phosphate + 5 H(+)(out)
- AtpD, FoF1-type ATP synthase, beta subunit (COG0055; EC 7.1.2.2): EPR_RS02645 (WP_200763734.1, 453 aa), EPR_RS06485 (WP_200762435.1, 467 aa)
  ATP + H2O + 4 H(+)(in) = ADP + phosphate + 5 H(+)(out)
- AtpG, FoF1-type ATP synthase, gamma subunit (COG0224; EC 7.1.2.2): EPR_RS02670 (WP_200763739.1, 284 aa), EPR_RS06490 (WP_200762436.1, 294 aa)
  ATP + H2O + 4 H(+)(in) = ADP + phosphate + 5 H(+)(out)
- AtpH, FoF1-type ATP synthase, delta subunit (COG0712; EC 7.1.2.2): EPR_RS02660 (WP_200763737.1, 249 aa), EPR_RS06500 (WP_200762437.1, 176 aa)
  ATP + H2O + 4 H(+)(in) = ADP + phosphate + 5 H(+)(out)
- AtpC, FoF1-type ATP synthase, epsilon subunit (COG0355; EC 7.1.2.2): EPR_RS02640 (WP_200763733.1, 133 aa), EPR_RS06480 (WP_200762434.1, 130 aa)
  ATP + H2O + 4 H(+)(in) = ADP + phosphate + 5 H(+)(out)
- AtpB, FoF1-type ATP synthase, membrane subunit a (COG0356; EC 7.1.2.2): EPR_RS02650 (WP_200763735.1, 234 aa), EPR_RS05050 (WP_200762174.1, 226 aa)
  ATP + H2O + 4 H(+)(in) = ADP + phosphate + 5 H(+)(out)
- AtpF, FoF1-type ATP synthase, membrane subunit b or b' (COG0711; EC 7.1.2.2): EPR_RS02660 (WP_200763737.1, 249 aa), EPR_RS06505 (WP_200762438.1, 171 aa), EPR_RS06510 (WP_200762439.1, 140 aa)
  ATP + H2O + 4 H(+)(in) = ADP + phosphate + 5 H(+)(out)
- AtpE, FoF1-type ATP synthase, membrane subunit c/Archaeal/vacuolar-type H+-ATPase, subunit K (COG0636; EC 7.1.2.2): EPR_RS00670 (WP_200763069.1, 91 aa), EPR_RS02185 (WP_200763625.1, 101 aa), EPR_RS02655 (WP_200763736.1, 88 aa)
  ATP + H2O + 4 H(+)(in) = ADP + phosphate + 5 H(+)(out)
Not found in this genome: AtpI (COG3312), AtpZ (COG5336), Atp1 (COG5756), AtpR (COG5757)
